EMBL GEMs Novosphingobium malaysiense MUSC 273: Cofactor and Prosthetic Group Biosynthesis
Organism: Novosphingobium malaysiense MUSC 273
132 reactions and 107 genes.
The model file names no subsystems; reactions are grouped by the subsystem or pathway that their identifiers have in BiGG, VMH, KEGG or MetaCyc, so a group may be only a fragment of its pathway.

- Chorismate + L-Glutamine → 4-amino-4-deoxychorismate + L-Glutamate in the cytosol. 4-amino-4-deoxychorismate synthase (EC 2.6.1.85), encoded by WP_039280763.1.
- 4-amino-4-deoxychorismate → 4-Aminobenzoate + H+ + Pyruvate in the cytosol. 4-aminobenzoate synthase (EC 4.1.3.38), encoded by WP_039280763.1 or WP_039282549.1.
- 4-Aminobenzoate + 6-hydroxymethyl-dihydropterin pyrophosphate → Dihydropteroate + Diphosphate in the cytosol. Dihydropteroate synthase (EC 2.5.1.15), encoded by WP_039284324.1.
- ATP + Dihydropteroate + L-Glutamate → ADP + 7,8-Dihydrofolate + H+ + Phosphate in the cytosol. Dihydrofolate synthase (EC 6.3.2.17), encoded by WP_039282317.1.
- 7,8-Dihydrofolate + H+ + NADPH ⇌ NADP+ + 5,6,7,8-Tetrahydrofolate in the cytosol. Dihydrofolate reductase (EC 1.5.1.3), encoded by WP_039280442.1.
- Glyceraldehyde 3-phosphate + H+ + Pyruvate → CO2 + 1-deoxy-D-xylulose 5-phosphate in the cytosol. 1-deoxy-D-xylulose 5-phosphate synthase (EC 2.2.1.7), no gene assigned.
- 1-deoxy-D-xylulose 5-phosphate + H+ + NADPH → 2-C-methyl-D-erythritol 4-phosphate + NADP+ in the cytosol. 1-deoxy-D-xylulose reductoisomerase (EC 1.1.1.267), encoded by WP_039285036.1.
- 2-C-methyl-D-erythritol 4-phosphate + CTP + H+ → 4-(cytidine 5'-diphospho)-2-C-methyl-D-erythritol + Diphosphate in the cytosol. 2-C-methyl-D-erythritol 4-phosphate cytidylyltransferase (EC 2.7.7.60), encoded by WP_052223350.1.
- 4-(cytidine 5'-diphospho)-2-C-methyl-D-erythritol + ATP → 2-phospho-4-(cytidine 5'-diphospho)-2-C-methyl-D-erythritol + ADP + H+ in the cytosol. 4-(cytidine 5'-diphospho)-2-C-methyl-D-erythritol kinase (EC 2.7.1.148), encoded by WP_039284446.1.
- 2-phospho-4-(cytidine 5'-diphospho)-2-C-methyl-D-erythritol → 2-C-methyl-D-erythritol 2,4-cyclodiphosphate + CMP in the cytosol. 2-C-methyl-D-erythritol 2,4-cyclodiphosphate synthase (EC 4.6.1.12), encoded by WP_052223350.1.
- 2-C-methyl-D-erythritol 2,4-cyclodiphosphate + NADH → 1-hydroxy-2-methyl-2-(E)-butenyl 4-diphosphate + H2O + NAD+ in the cytosol. 2C-methyl-D-erythritol 2,4 cyclodiphosphate dehydratase, encoded by WP_039288551.1.
- H+ + 1-hydroxy-2-methyl-2-(E)-butenyl 4-diphosphate + NADH → Dimethylallyl diphosphate + H2O + NAD+ in the cytosol. 1-hydroxy-2-methyl-2-(E)-butenyl 4-diphosphate reductase (dmpp) (EC 1.17.1.2), encoded by WP_039278202.1 or WP_039282374.1.
- Dimethylallyl diphosphate + Isopentenyl diphosphate → Geranyl diphosphate + Diphosphate in the cytosol. Dimethylallyltranstransferase (EC 2.5.1.1), encoded by WP_039283031.1 or WP_039285347.1.
- Geranyl diphosphate + Isopentenyl diphosphate → Farnesyl diphosphate + Diphosphate in the cytosol. Geranyltranstransferase (EC 2.5.1.10), encoded by WP_039283031.1 or WP_039285347.1 or WP_039287669.1.
- Farnesyl diphosphate + H2O + Protoheme → Heme O + Diphosphate in the cytosol. Heme O synthase (EC 2.5.1.-), encoded by WP_039288144.1.
- Farnesyl diphosphate + 5 Isopentenyl diphosphate → All-trans-Octaprenyl diphosphate + 5 Diphosphate in the cytosol. Octaprenyl pyrophosphate synthase (EC 2.5.1.90), encoded by WP_039285347.1.
- 1,4-Dihydroxy-2-naphthoate + All-trans-Octaprenyl diphosphate → 2-Demethylmenaquinone 8 + CO2 + H+ + Diphosphate in the cytosol. 1,4-dihydroxy-2-naphthoate octaprenyltransferase, no gene assigned.
- 2-Demethylmenaquinone 8 + S-Adenosyl-L-methionine → S-Adenosyl-L-homocysteine + H+ + Menaquinone 8 in the cytosol. S-adenosylmethione:2-demethylmenaquinone methyltransferase, encoded by WP_039288514.1.
- L-Aspartate + Menaquinone 8 → H+ + Iminoaspartate + Menaquinol 8 in the cytosol. L-aspartate oxidase, encoded by WP_039288244.1.
- Dihydroxyacetone phosphate + Iminoaspartate → 2 H2O + Phosphate + Quinolinate in the cytosol. Quinolinate synthase (EC 2.5.1.72), encoded by WP_039281089.1.
- 2 H+ + 5-Phospho-alpha-D-ribose 1-diphosphate + Quinolinate → CO2 + Nicotinate D-ribonucleotide + Diphosphate in the cytosol. Nicotinate-nucleotide diphosphorylase (carboxylating) (EC 2.4.2.19), encoded by WP_039288615.1.
- Farnesyl diphosphate + 8 Isopentenyl diphosphate → 8 Diphosphate + Undecaprenyl diphosphate in the cytosol. Undecaprenyl diphosphate synthase (EC 2.5.1, 2.5.1.31, 2.5.1.), encoded by WP_039282432.1.
- H+ + 1-hydroxy-2-methyl-2-(E)-butenyl 4-diphosphate + NADH → H2O + Isopentenyl diphosphate + NAD+ in the cytosol. 1-hydroxy-2-methyl-2-(E)-butenyl 4-diphosphate reductase (ipdp) (EC 1.17.1.2), encoded by WP_039278202.1 or WP_039282374.1.
- 1-deoxy-D-xylulose 5-phosphate + NAD+ + O-Phospho-4-hydroxy-L-threonine → CO2 + H+ + 2 H2O + NADH + Pyridoxine 5'-phosphate + Phosphate in the cytosol. Pyridoxine 5'-phosphate synthase, encoded by WP_039284719.1.
- O2 + Pyridoxine 5'-phosphate → Hydrogen peroxide + Pyridoxal 5'-phosphate in the cytosol. Pyridoxine 5'-phosphate oxidase (EC 1.4.3.5), encoded by WP_039284435.1 or WP_039289477.1.
- D-Alanine + Pyridoxal 5'-phosphate → Pyridoxamine 5'-phosphate + Pyruvate in the cytosol. D-alanine transaminase, encoded by WP_039283077.1.
- H2O + Pyridoxamine 5'-phosphate → Phosphate + Pyridoxamine in the cytosol. Hypothetical enyme (EC 3.1.3.74), no gene assigned.
- H2O + O2 + Pyridoxamine 5'-phosphate → Hydrogen peroxide + Ammonium + Pyridoxal 5'-phosphate in the cytosol. Pyridoxamine 5'-phosphate oxidase (EC 1.4.3.5), encoded by WP_039284435.1 or WP_039289477.1.
- L-Alanine + Pyridoxal 5'-phosphate → Pyridoxamine 5'-phosphate + Pyruvate in the cytosol. Alanine transaminase, encoded by WP_039283077.1.
- ATP + L-Cysteine + 1-deoxy-D-xylulose 5-phosphate + L-Tyrosine → 4-Methyl-5-(2-phosphoethyl)-thiazole + L-Alanine + AMP + CO2 + H+ + H2O + Diphosphate + 4-Hydroxy-benzyl alcohol in the cytosol. Thiazole phosphate synthesis, encoded by WP_039283643.1 or WP_039288770.1.
- 2-Methyl-4-amino-5-hydroxymethylpyrimidine diphosphate + 4-Methyl-5-(2-phosphoethyl)-thiazole + H+ → Diphosphate + Thiamin monophosphate in the cytosol. Thiamine-phosphate diphosphorylase (EC 2.5.1.3), encoded by WP_039289666.1.
- ATP + Thiamin monophosphate → ADP + Thiamine diphosphate in the cytosol. Thiamine-phosphate kinase (EC 2.7.4.16), encoded by WP_039283643.1.
- ATP + L-Cysteine + L-Glutamate → ADP + Gamma-L-Glutamyl-L-cysteine + H+ + Phosphate in the cytosol. Gamma-glutamylcysteine synthetase (EC 6.3.2.2), no gene assigned.
- ATP + Gamma-L-Glutamyl-L-cysteine + Glycine → ADP + Reduced glutathione + H+ + Phosphate in the cytosol. Glutathione synthetase (EC 6.3.2.3), encoded by WP_039283833.1.
- Formaldehyde + Reduced glutathione ⇌ Hydroxymethylglutathione in the cytosol. Formaldehyde glutathione ligase (spontaneous) (EC 4.4.1.22), spontaneous (no gene).
- Hydroxymethylglutathione + NAD+ ⇌ S-Formylglutathione + H+ + NADH in the cytosol. Formaldehyde dehydrogenase (EC 1.1.1, 1.1.1.284), encoded by WP_039285850.1.
- S-Formylglutathione + H2O → Formate + Reduced glutathione + H+ in the cytosol. S-Formylglutathione hydralase (EC 3.1.2.12), encoded by WP_039285847.1.
- Oxidized glutathione + H+ + NADPH ⇌ 2 Reduced glutathione + NADP+ in the cytosol. Glutathione oxidoreductase (EC 1.8.1.7), encoded by WP_039283590.1.
- ATP + L-Glutamate + TRNA (Glu) → AMP + L-Glutamyl-tRNA(Glu) + Diphosphate in the cytosol. Glutamyl-tRNA synthetase (EC 6.1.1.24), encoded by WP_039280853.1 or WP_039284066.1.
- L-Glutamyl-tRNA(Glu) + H+ + NADPH → L-Glutamate 1-semialdehyde + NADP+ + TRNA (Glu) in the cytosol. Glutamyl-tRNA reductase (EC 1.2.1.70), no gene assigned.
- L-Glutamate 1-semialdehyde ⇌ 5-Amino-4-oxopentanoate in the cytosol. Glutamate-1-semialdehyde aminotransferase (EC 5.4.3.8), no gene assigned.
- 2 5-Amino-4-oxopentanoate → H+ + 2 H2O + Porphobilinogen in the cytosol. Porphobilinogen synthase (EC 4.2.1.24), encoded by WP_039289687.1.
- H2O + 4 Porphobilinogen → Hydroxymethylbilane + 4 Ammonium in the cytosol. Hydroxymethylbilane synthase (EC 4.3.1.8), encoded by WP_039279628.1.
- Hydroxymethylbilane → H2O + Uroporphyrinogen III in the cytosol. Uroporphyrinogen-III synthase (EC 4.2.1.75), encoded by WP_039279032.1.
- 2 S-Adenosyl-L-methionine + Uroporphyrinogen III → 2 S-Adenosyl-L-homocysteine + Dihydrosirohydrochlorin + H+ in the cytosol. Uroporphyrinogen methyltransferase (EC 2.1.1.107), encoded by WP_039278944.1 or WP_039279032.1.
- Dihydrosirohydrochlorin + NAD+ → H+ + NADH + Sirohydrochlorin in the cytosol. Sirohydrochlorin dehydrogenase (NAD) (EC 1.3.1.76), encoded by WP_039279032.1.
- Fe2+ + Sirohydrochlorin → 3 H+ + Siroheme in the cytosol. Sirohydrochlorin ferrochelatase (EC 4.99.1.4), encoded by WP_039279032.1.
- 4 H+ + Uroporphyrinogen III → 4 CO2 + Coproporphyrinogen III in the cytosol. Uroporphyrinogen decarboxylase (uroporphyrinogen III) (EC 4.1.1.37), encoded by WP_039288699.1.
- Coproporphyrinogen III + 2 H+ + O2 → 2 CO2 + 2 H2O + Protoporphyrinogen IX in the cytosol. Coproporphyrinogen oxidase (O2 required) (EC 1.3.3.3), encoded by WP_039287535.1.
- 1.5 O2 + Protoporphyrinogen IX → 3 H2O + Protoporphyrin in the cytosol. Protoporphyrinogen oxidase (aerobic) (EC 1.3.3.4), encoded by WP_039288401.1 or WP_039288696.1.
- Fe2+ + Protoporphyrin → 2 H+ + Protoheme in the cytosol. Ferrochelatase (EC 4.99.1.1), encoded by WP_039280957.1.
- 2 S-Adenosyl-L-methionine + Coproporphyrinogen III → 2 CO2 + 2 5'-Deoxyadenosine + 2 L-Methionine + Protoporphyrinogen IX in the cytosol. Oxygen Independent coproporphyrinogen-III oxidase (EC 1.3.99.22), encoded by WP_039280553.1.
- 5'-Deoxyadenosine + H2O → 5'-deoxyribose + Adenine in the cytosol. 5'-deoxyadenosine nuclosidase, no gene assigned.
- L-Glutamate + 2-Oxo-3-hydroxy-4-phosphobutanoate ⇌ 2-Oxoglutarate + O-Phospho-4-hydroxy-L-threonine in the cytosol. O-Phospho-4-hydroxy-L-threonine:2-oxoglutarate aminotransferase (EC 2.6.1.52), no gene assigned.
- H2O + O-Phospho-4-hydroxy-L-threonine → 4-Hydroxy-L-threonine + Phosphate in the cytosol. 4-Hydroxy-L-threonine synthase (EC 4.2.3.1), encoded by WP_039288133.1.
- 4-Hydroxy-L-threonine + ATP → ADP + H+ + O-Phospho-4-hydroxy-L-threonine in the cytosol. 4-Hydroxy-L-threonine kinase (EC 2.7.1), no gene assigned.
- 2-Demethylmenaquinol 8 + S-Adenosyl-L-methionine → S-Adenosyl-L-homocysteine + H+ + Menaquinol 8 in the cytosol. S-adenosylmethione:2-demthylmenaquinole methyltransferase (menaquinone 8) (EC 2.1.1.163), encoded by WP_039282781.1 or WP_039288514.1.
- 5-amino-1-(5-phospho-D-ribosyl)imidazole + H2O → 4-Amino-2-methyl-5-phosphomethylpyrimidine + 2 Formate + 4 H+ in the cytosol. 4-amino-2-methyl-5-phosphomethylpyrimidine synthetase, encoded by WP_039287646.1.
- 4-Amino-2-methyl-5-phosphomethylpyrimidine + ATP → 2-Methyl-4-amino-5-hydroxymethylpyrimidine diphosphate + ADP in the cytosol. Phosphomethylpyrimidine kinase (EC 2.7.4.7), encoded by WP_039289666.1.
- 5-amino-1-(5-phospho-D-ribosyl)imidazole + H2O + NAD+ → 4-Amino-2-methyl-5-phosphomethylpyrimidine + 2 Formate + 3 H+ + NADH in the cytosol. 4-amino-2-methyl-5-phosphomethylpyrimidine synthetase, encoded by WP_039287646.1.
- L-Aspartate + H+ → Beta-Alanine + CO2 in the cytosol. Aspartate 1-decarboxylase (EC 4.1.1.15), no gene assigned.
- Beta-Alanine + ATP + (R)-Pantoate → AMP + H+ + (R)-Pantothenate + Diphosphate in the cytosol. Pantothenate synthase (EC 6.3.2.1), encoded by WP_039280668.1.
- ATP + (R)-Pantothenate → D-4'-Phosphopantothenate + ADP + H+ in the cytosol. Pantothenate kinase (EC 2.7.1.33), encoded by WP_039284098.1.
- D-4'-Phosphopantothenate + CTP + L-Cysteine → N-((R)-4-Phosphopantothenoyl)-L-cysteine + CMP + H+ + Diphosphate in the cytosol. Phosphopantothenate-cysteine ligase (EC 6.3.2.5), encoded by WP_039288509.1.
- N-((R)-4-Phosphopantothenoyl)-L-cysteine + H+ → CO2 + Pantetheine 4'-phosphate in the cytosol. Phosphopantothenoylcysteine decarboxylase (EC 4.1.1.36), encoded by WP_039288509.1.
- ATP + H+ + Pantetheine 4'-phosphate → Dephospho-CoA + Diphosphate in the cytosol. Pantetheine-phosphate adenylyltransferase (EC 2.7.7.3), encoded by WP_039283034.1.
- ATP + Dephospho-CoA → ADP + CoA + H+ in the cytosol. Dephospho-CoA kinase (EC 2.7.1.24), encoded by WP_039288706.1.
- L-Aspartate + Ubiquinone-8 → H+ + Iminoaspartate + Ubiquinol-8 in the cytosol. L-aspartate oxidase, encoded by WP_039288244.1.
- L-Aspartate + Fumarate → H+ + Iminoaspartate + Succinate in the cytosol. L-aspartate oxidase (EC 1.5.99), encoded by WP_039288244.1.
- L-Aspartate + O2 → H+ + Hydrogen peroxide + Iminoaspartate in the cytosol. L-aspartate oxidase (EC 1.4.3.16), encoded by WP_039288244.1.
- L-Cysteine + Dethiobiotin → L-Alanine + Biotin + 2 H+ in the cytosol. Biotin synthase (ala-L producing), encoded by WP_039283574.1.
- Dethiobiotin + 2 Sulfur ⇌ Biotin + Hydrogen sulfide in the cytosol. Biotin synthase (EC 2.8.1.6), no gene assigned.
- S-Adenosyl-L-methionine + Dethiobiotin + Sulfur → Biotin + 5'-Deoxyadenosine + H+ + L-Methionine in the cytosol. Biotin synthase (EC 2.8.1.6), encoded by WP_039283574.1.
- GTP + H2O → Cyclic pyranopterin monophosphate + Diphosphate in the cytosol. Cyclic pyranopterin monophosphate synthase (EC 4.1.99.18), encoded by WP_039284057.1 and WP_039288122.1.
- Cyclic pyranopterin monophosphate + Cu2+ + 2 MoaD Protein with thiocarboxylate → 5 H+ + 2 MoaD Protein with carboxylate + Molybdopterin in the cytosol. Molybdopterin synthase, encoded by WP_039288116.1 and WP_039288119.1.
- ATP + H+ + MoaD Protein with carboxylate → MoaD Protein with bound AMP + Diphosphate in the cytosol. Molybdopterin synthase sulfurylase, encoded by WP_039286351.1.
- IscS with bound sulfur + MoaD Protein with bound AMP + NADH → AMP + IscS sulfur acceptor protein + MoaD Protein with thiocarboxylate + NAD+ in the cytosol. MoaD sulfuration (nadh, assumed), encoded by WP_039284357.1 and WP_039288119.1.
- L-Cysteine + IscS sulfur acceptor protein → L-Alanine + IscS with bound sulfur in the cytosol. ISC Cysteine desulfuration, encoded by WP_039284357.1 or WP_039284360.1 or WP_039285892.1.
- [2Fe-1S] desulfurated iron-sulfur cluster + IscS with bound sulfur + IscU scaffold protein → 4 H+ + IscS sulfur acceptor protein + IscU with bound [2Fe-2S] cluster in the cytosol. ISC [2Fe-2S] regeneration, encoded by (WP_039284360.1 and WP_039285895.1) or (WP_039285892.1 and WP_039285895.1).
- FADH2 + 2 Fe2+ + 2 IscS with bound sulfur + IscU with bound [2Fe-2S] cluster → FAD + 6 H+ + 2 IscS sulfur acceptor protein + IscU with two bound [2Fe-2S] clusters in the cytosol. ISC [2Fe-2S] Synthesis II, encoded by (WP_039284360.1 and WP_039285895.1) or (WP_039285892.1 and WP_039285895.1).
- FADH2 + 2 H+ + IscU with two bound [2Fe-2S] clusters → FAD + IscU with bound [4Fe-4S] cluster in the cytosol. ISC [4Fe-4S] Reduction, encoded by (WP_039284360.1 and WP_039285895.1) or (WP_039285892.1 and WP_039285895.1).
- 4 H+ + IscU with bound [4Fe-4S] cluster → [4Fe-4S] iron-sulfur cluster + IscU scaffold protein in the cytosol. ISC [4Fe-4S] Transfer, encoded by (WP_039284360.1 and WP_039285895.1) or (WP_039285892.1 and WP_039285895.1).
- [4Fe-4S] iron-sulfur cluster + 2 S-Adenosyl-L-methionine + H+ + NAD+ + Octanoate (protein bound) → [2Fe-2S] iron-sulfur cluster + 2 5'-Deoxyadenosine + 2 Fe2+ + Lipoate (protein bound) + 2 L-Methionine + NADH in the cytosol. Lipoate synthase, encoded by WP_039283885.1.
- [2Fe-2S] iron-sulfur cluster + S-Adenosyl-L-methionine + Dethiobiotin → [2Fe-1S] desulfurated iron-sulfur cluster + Biotin + 5'-Deoxyadenosine + H+ + L-Methionine in the cytosol. Biotin synthase, encoded by WP_039283574.1.
- [2Fe-1S] desulfurated iron-sulfur cluster + ATP + H2O + SufBCD scaffold complex + SufSE with bound sulfur → ADP + 5 H+ + Phosphate + SufBCD with bound [2Fe-2S] cluster + SufSE sulfur acceptor complex in the cytosol. SUF [2Fe-2S] regeneration, encoded by WP_039281263.1 and WP_039288799.1 and WP_039288803.1 and WP_039288806.1 and WP_039288808.1.
- 4 H+ + SufBCD with bound [2Fe-2S] cluster → [2Fe-2S] iron-sulfur cluster + SufBCD scaffold complex in the cytosol. SUF [2Fe-2S] Transfer, encoded by WP_039288799.1 and WP_039288803.1 and WP_039288806.1 and WP_039288816.1.
- L-Cysteine + SufSE sulfur acceptor complex → L-Alanine + SufSE with bound sulfur in the cytosol. SUF Cysteine desulfuration, encoded by (WP_039281263.1 and WP_039286495.1) or (WP_039281263.1 and WP_039288808.1).
- 4 H+ + IscU with bound [2Fe-2S] cluster → [2Fe-2S] iron-sulfur cluster + IscU scaffold protein in the cytosol. ISC [2Fe-2S] Transfer, encoded by (WP_039284360.1 and WP_039285895.1) or (WP_039285892.1 and WP_039285895.1).
- ATP + H+ + Molybdopterin → Adenylated molybdopterin + Diphosphate in the cytosol. Molybdopterin adenylyltransferase (EC 2.7.7.75), encoded by WP_039284458.1.
- Molybdenum cofactor + Adenylated molybdopterin → AMP + Bis-molybdenum cofactor + Cu2+ in the cytosol. Bis-molybdenum cofactor synthase, encoded by WP_039284061.1.
- Bis-molybdenum cofactor + GTP + H+ → Bis-molybdopterin mono-guanine dinucleotide + Diphosphate in the cytosol. Bis-molybdopterin guanine dinucleotide synthase (single GDP), encoded by WP_039280986.1.
- Bis-molybdopterin mono-guanine dinucleotide + GTP + H+ → Bis-molybdopterin guanine dinucleotide + Diphosphate in the cytosol. Bis-molybdopterin guanine dinucleotide synthase, encoded by WP_039280986.1.
- 2 H+ + Molybdate + Adenylated molybdopterin → AMP + Cu2+ + H2O + Molybdenum cofactor in the cytosol. Molybdenum cofactor synthase, encoded by WP_039284061.1.
- D-Ribulose 5-phosphate → 3,4-dihydroxy-2-butanone 4-phosphate + Formate + H+ in the cytosol. 3,4-Dihydroxy-2-butanone-4-phosphate synthase (EC 4.1.99.12), encoded by WP_039283306.1 or WP_082010274.1.
- 4-(1-D-Ribitylamino)-5-aminouracil + 3,4-dihydroxy-2-butanone 4-phosphate → 6,7-Dimethyl-8-(1-D-ribityl)lumazine + 2 H2O + Phosphate in the cytosol. Riboflavin synthase (EC 2.5.1.78), encoded by WP_039283308.1.
- 2 6,7-Dimethyl-8-(1-D-ribityl)lumazine → 4-(1-D-Ribitylamino)-5-aminouracil + Riboflavin in the cytosol. Riboflavin synthase (EC 2.5.1.9), encoded by WP_039278678.1 or WP_039283308.1.
- H+ + NADPH + Riboflavin → NADP+ + Reduced riboflavin in the cytosol. Flavin reductase (EC 1.5.1.41), no gene assigned.
- ATP + Riboflavin → ADP + FMN + H+ in the cytosol. Riboflavin kinase (EC 2.7.1.26), encoded by WP_039281440.1.
- ATP + FMN + H+ → FAD + Diphosphate in the cytosol. FMN adenylyltransferase (EC 2.7.7.2), encoded by WP_039281440.1.
- FMN + H+ + NADH → Reduced FMN + NAD+ in the cytosol. FMN reductase (EC 1.5.1.42), encoded by WP_039280738.1 or WP_082010436.1.
- FMN + H+ + NADPH → Reduced FMN + NADP+ in the cytosol. FMN reductase (EC 1.5.1.39), encoded by WP_039280738.1.
- H+ + O-Succinylbenzoyl-CoA → 1,4-dihydroxy-2-napthoyl-CoA + H2O in the cytosol. 1,4-dihydroxy-2-napthoyl-CoA synthase, encoded by WP_082010585.1.
- 1,4-dihydroxy-2-napthoyl-CoA + H2O → CoA + 1,4-Dihydroxy-2-naphthoate + H+ in the cytosol. 1,4-dihydroxy-2-napthoyl-CoA thioesterase, encoded by WP_039287566.1.
- D-Erythrose 4-phosphate + H2O + NAD+ ⇌ 4-Phospho-D-erythronate + 2 H+ + NADH in the cytosol. Erythrose 4-phosphate dehydrogenase (EC 1.2.1.72), encoded by WP_039283375.1.
- 4-Phospho-D-erythronate + NAD+ ⇌ H+ + NADH + 2-Oxo-3-hydroxy-4-phosphobutanoate in the cytosol. Erythronate 4-phosphate (4per) dehydrogenase (EC 1.1.1.290), no gene assigned.
- FAD + H+ + NADH → FADH2 + NAD+ in the cytosol. FAD reductase (EC 1.5.1.45), encoded by WP_039278096.1 or WP_082010655.1.
- ATP + GDP → AMP + H+ + Guanosine 3',5'-bis(diphosphate) in the cytosol. GDP diphosphokinase (EC 2.7.6.5), encoded by WP_039287532.1.
- H2O + Guanosine 3',5'-bis(diphosphate) → GDP + Diphosphate in the cytosol. Guanosine-3',5'-bis(diphosphate) 3'-diphosphatase (EC 3.1.7.2), no gene assigned.
- GTP + H2O → 2-Amino-4-hydroxy-6-(erythro-1,2,3-trihydroxypropyl)dihydropteridine triphosphate + Formate + H+ in the cytosol. GTP cyclohydrolase I (EC 3.5.4.16), encoded by WP_039280175.1 or WP_039283532.1 or WP_039283689.1.
- 2-Amino-4-hydroxy-6-(erythro-1,2,3-trihydroxypropyl)dihydropteridine triphosphate + H2O → Dihydroneopterin monophosphate + H+ + Diphosphate in the cytosol. Dihydroneopterin triphosphate pyrophosphatase (EC 3.6.1.67), encoded by WP_039280548.1 or WP_039282230.1 or WP_039283542.1 or WP_082010420.1.
- Dihydroneopterin monophosphate + H2O → Dihydroneopterin + Phosphate in the cytosol. Dihydroneopterin monophosphate dephosphorylase (EC 3.6.1.-), encoded by WP_039280548.1 or WP_039282230.1 or WP_082010420.1.
- Dihydroneopterin ⇌ 6-hydroxymethyl dihydropterin + Glycolaldehyde in the cytosol. Dihydroneopterin aldolase reversible (EC 4.1.2.25), encoded by WP_039284247.1.
- 6-hydroxymethyl dihydropterin + ATP → 6-hydroxymethyl-dihydropterin pyrophosphate + AMP + H+ in the cytosol. 6-hydroxymethyl-dihydropterin pyrophosphokinase (EC 2.7.6.3), encoded by WP_039282013.1.
- GTP + 3 H2O → 2,5-Diamino-6-(ribosylamino)-4-(3H)-pyrimidinone 5'-phosphate + Formate + 2 H+ + Diphosphate in the cytosol. GTP cyclohydrolase II (25drapp) (EC 3.5.4.25), encoded by WP_039281687.1 or WP_039283306.1.
- 2,5-Diamino-6-(ribosylamino)-4-(3H)-pyrimidinone 5'-phosphate + H+ + H2O → 5-Amino-6-(5'-phosphoribosylamino)uracil + Ammonium in the cytosol. Diaminohydroxyphosphoribosylaminopryrimidine deaminase (25drapp) (EC 3.5.4.26), encoded by WP_039278675.1.
- 5-Amino-6-(5'-phosphoribosylamino)uracil + H+ + NADPH → 5-Amino-6-(5'-phosphoribitylamino)uracil + NADP+ in the cytosol. 5-amino-6-(5-phosphoribosylamino)uracil reductase (EC 1.1.1.193), encoded by WP_039278675.1.
- 5-Amino-6-(5'-phosphoribitylamino)uracil + H2O → 4-(1-D-Ribitylamino)-5-aminouracil + Phosphate in the cytosol. Pyrimidine phosphatase (EC 3.1.3.-), no gene assigned.
- ATP + GTP → AMP + Guanosine 3'-diphosphate 5'-triphosphate + H+ in the cytosol. GTP diphosphokinase (EC 2.7.6.5), encoded by WP_039287532.1.
- Guanosine 3'-diphosphate 5'-triphosphate + H2O → GTP + Diphosphate in the cytosol. Guanosine 3'-diphosphate 5'-triphosphate 3'-diphosphatase (EC 3.1.7.2), no gene assigned.
- 4-Amino-5-hydroxymethyl-2-methylpyrimidine + ATP → 4-Amino-2-methyl-5-phosphomethylpyrimidine + ADP + H+ in the cytosol. Hydroxymethylpyrimidine kinase (ATP) (EC 2.7.1.49), encoded by WP_039289666.1.
- H+ + Octanoyl-ACP (n-C8:0ACP) → Acyl carrier protein + Octanoate (protein bound) in the cytosol. Lipoyl(octanoyl) transferase, encoded by WP_039281006.1.
- 3-Methyl-2-oxobutanoate + H2O + 5,10-Methylenetetrahydrofolate → 2-Dehydropantoate + 5,6,7,8-Tetrahydrofolate in the cytosol. 3-methyl-2-oxobutanoate hydroxymethyltransferase (EC 2.1.2.11), encoded by WP_039282991.1.
- 2-Dehydropantoate + H+ + NADPH → NADP+ + (R)-Pantoate in the cytosol. 2-dehydropantoate 2-reductase (EC 1.1.1.169), no gene assigned.
- H2O + NAD+ → AMP + 2 H+ + NMN in the cytosol. NAD diphosphatase (EC 3.6.1.9), encoded by WP_039282174.1 or WP_052223628.1.
- ATP + H+ + NMN → NAD+ + Diphosphate in the cytosol. Nicotinamide-nucleotide adenylyltransferase (EC 2.7.7.18), encoded by WP_039280919.1.
- ATP + NAD+ → ADP + H+ + NADP+ in the cytosol. NAD kinase (EC 2.7.1.23), encoded by WP_039283433.1.
- H2O + NAD+ → ADPribose + H+ + Nicotinamide in the cytosol. NAD nucleosidase (EC 3.5.1.-), no gene assigned.
- H2O + Nicotinamide → Nicotinate + Ammonium in the cytosol. Nicotinamidase (EC 3.5.1.19), encoded by WP_039286917.1.
- ATP + Deamino-NAD+ + Ammonium → AMP + H+ + NAD+ + Diphosphate in the cytosol. NAD synthase (nh3) (EC 6.3.1.5), encoded by WP_039280849.1.
- O-Succinylbenzoyl-CoA → CoA + 1,4-Dihydroxy-2-naphthoate in the cytosol. Naphthoate synthase (EC 4.1.3.36), encoded by WP_039286187.1 or WP_052223471.1 or WP_082010585.1.
- ATP + Pyridoxal → ADP + H+ + Pyridoxal 5'-phosphate in the cytosol. Pyridoxal kinase (EC 2.7.1.35), no gene assigned.
- ATP + N Ribosylnicotinamide C11H15N2O5 → ADP + H+ + NMN in the cytosol. Ribosylnicotinamide kinase (EC 2.7.1.22), encoded by WP_082010631.1.

Genes: WP_039288133.1, WP_039280763.1, WP_039282549.1, WP_039283077.1, WP_039282781.1, WP_039288514.1, WP_039287646.1, WP_039278675.1, WP_039288244.1, WP_039284061.1, WP_039280986.1, WP_039283574.1, WP_039284446.1, WP_039284057.1, WP_039288122.1, WP_039287535.1, WP_039280553.1, WP_039283306.1, WP_082010274.1, WP_039280442.1, WP_039282317.1, WP_082010585.1, WP_039287566.1, WP_039284247.1, WP_039284324.1, WP_039283031.1, WP_039285347.1, WP_039278202.1, WP_039282374.1, WP_039280548.1, WP_039282230.1, WP_082010420.1, WP_039283542.1, WP_039288706.1, WP_039285036.1, WP_039283375.1, WP_039278096.1, WP_082010655.1, WP_039285850.1, WP_039280957.1, WP_039281440.1, WP_039280738.1, WP_082010436.1, WP_039287532.1, WP_039280853.1, WP_039284066.1, WP_039287669.1, WP_039283590.1, WP_039283833.1, WP_039280175.1, WP_039283532.1, WP_039283689.1, WP_039281687.1, WP_039288144.1, WP_039279628.1, WP_039289666.1, WP_039282013.1, WP_039284360.1, WP_039285895.1, WP_039285892.1, WP_039284357.1, WP_039281006.1, WP_039283885.1, WP_039288551.1, WP_052223350.1, WP_039288119.1, WP_039282991.1, WP_039284458.1, WP_039288116.1, WP_039286351.1, WP_039282174.1, WP_052223628.1, WP_039283433.1, WP_039280849.1, WP_039280919.1, WP_039286917.1, WP_039288615.1, WP_039286187.1, WP_052223471.1, WP_039280668.1, WP_039284435.1, WP_039289477.1, WP_039284719.1, WP_039284098.1, WP_039289687.1, WP_039288509.1, WP_039288401.1, WP_039288696.1, WP_039283034.1, WP_039281089.1, WP_039283308.1, WP_039278678.1, WP_082010631.1, WP_039281263.1, WP_039288799.1, WP_039288803.1, WP_039288806.1, WP_039288808.1, WP_039288816.1, WP_039286495.1, WP_039285847.1, WP_039279032.1, WP_039283643.1, WP_039288770.1, WP_039282432.1, WP_039278944.1, WP_039288699.1